Redox homeostasis > thiol-based redox regulation > thioredoxin activities > H-type thioredoxin
Vanilla planifolia, MapMan bin assignment (PLAZA 5.0)

Identifier: 10.4.3.2
Parent bin: Redox homeostasis > thiol-based redox regulation > thioredoxin activities

Genes assigned to this bin (9):
HPP92_001642, HPP92_001670, HPP92_012543, HPP92_017498, HPP92_026802, HPP92_001625, HPP92_005902, HPP92_018826, HPP92_000777
